L-fucose metabolism in Klebsiella pneumoniae subsp. pneumoniae HS11286

Class: Carbohydrate metabolism. Proteins placed by automatic annotation (unreviewed entries).

Member: L-fucose mutarotase (EC 5.1.3.29); D-ribose pyranase (EC 5.4.99.62). Genes: fucU (KPHS_42360, A0A0H3H259)
  alpha-L-fucose = beta-L-fucose [RHEA:25580]
  beta-D-ribopyranose = beta-D-ribofuranose [RHEA:25432]
